Acarbose and validamycin biosynthesis - Pseudomonas hefeiensis
KEGG pathway phef00525
Organism: Pseudomonas hefeiensis (Prokaryotes > Bacteria > other Gammaproteobacteria > Pseudomonas)
Derived from the reference map by orthology, which does not show that the pathway is active here.
Class: Metabolism > Biosynthesis of other secondary metabolites

Reactions:
D-Glucose 1-phosphate => dTDP-glucose. dTTP + D-Glucose 1-phosphate <=> Diphosphate + dTDP-glucose (R02328, EC 2.7.7.24). Catalysed by glucose-1-phosphate thymidylyltransferase: rfbA (PSH57_01585).
dTDP-glucose => dTDP-4-oxo-6-deoxy-D-glucose. dTDP-glucose <=> dTDP-4-oxo-6-deoxy-D-glucose + H2O (R06513, EC 4.2.1.46). Catalysed by dTDP-glucose 4,6-dehydratase: rfbB (PSH57_01590).
